Organism: Ferrimonas sediminum. Proteins placed by automatic annotation (unreviewed entries).

Sub-pathway: ADP-L-glycero-beta-D-manno-heptose from D-glycero-beta-D-manno-heptose 7-phosphate
Step 1 of 4: D-glycero-beta-D-manno-heptose-7-phosphate kinase (EC 2.7.1.167); D-glycero-beta-D-manno-heptose 1-phosphate adenylyltransferase (EC 2.7.7.70). Genes: hldE (SAMN04488540_102344, A0A1G8MD70)
  D-glycero-beta-D-manno-heptose 7-phosphate + ATP = D-glycero-beta-D-manno-heptose 1,7-bisphosphate + ADP + H(+) [RHEA:27473]
  D-glycero-beta-D-manno-heptose 1-phosphate + ATP + H(+) = ADP-D-glycero-beta-D-manno-heptose + diphosphate [RHEA:27465]

Pathway: ADP-L-glycero-beta-D-manno-heptose biosynthesis (nucleotide-sugar biosynthesis) in Ferrimonas sediminum.
